# Protein modification > phosphorylation > TKL protein kinase superfamily > protein kinase (RKF3)

Organism: Davidia involucrata
Source: MapMan bin assignment (PLAZA 5.0)

Genes assigned to this bin (1):
- Dinv22918

Identifier: 18.4.1.23
Parent bin: Protein modification > phosphorylation > TKL protein kinase superfamily
